Organism: Desemzia incerta EGm139, genome GCF_030126965.1 (Bacilli); 5 of 14 orthologous groups of one pathway present.

- GlnS, Glutamyl-tRNA synthetase (COG0008; EC 6.1.1.17): QNK01_RS03345 (WP_092480851.1, 490 aa)
  tRNA(Glu) + L-glutamate + ATP = L-glutamyl-tRNA(Glu) + AMP + diphosphate
- HemA, Glutamyl-tRNA reductase (COG0373; EC 1.2.1.70): QNK01_RS09970 (WP_284029237.1, 475 aa)
  (S)-4-amino-5-oxopentanoate + tRNA(Glu) + NADP(+) = L-glutamyl-tRNA(Glu) + NADPH + H(+)
- HemL, Glutamate-1-semialdehyde aminotransferase (COG0001; EC 5.4.3.8): QNK01_RS09965 (WP_284029236.1, 429 aa), QNK01_RS10545 (WP_284029301.1, 430 aa)
  (S)-4-amino-5-oxopentanoate = 5-aminolevulinate
- FldA, Protoporphyrinogen IX dehydrogenase (menaquionone) (COG0716; EC 1.3.5.3): QNK01_RS11065 (WP_284029383.1, 150 aa)
  protoporphyrinogen IX + 3 a quinone = protoporphyrin IX + 3 a quinol
- HemY, Protoporphyrinogen IX oxidase (COG1232; EC 1.3.3.4): QNK01_RS07655 (WP_284028933.1, 468 aa)
  protoporphyrinogen IX + 3 O2 = protoporphyrin IX + 3 H2O2
Not found in this genome: HemB (COG0113), HemC (COG0181), HemD (COG1587), HemE (COG0407), HemF (COG0408), HemN (COG0635), HemJ (COG1981), HemH (COG0276), CysG2 (COG1648)

Pathway or system: Heme biosynthesis.
